SLC4A11
Organism: Gallus gallus

Ligands in cell-cell communication lists:
- COL8A1 (Collagen alpha-1(VIII) chain): listed by ConnectomeDB2025; inferred from the human pair; PMID 31691803
- COL8A2: listed by ConnectomeDB2025; inferred from the human pair; PMID 31691803